Cell cycle organisation > mitosis and meiosis > metaphase to anaphase transition > Anaphase-Promoting Complex/Cyclosome (APC/C)-dependent ubiquitination > regulatory protein (OSD1/UVI4)
Coffea canephora, MapMan bin assignment (PLAZA 5.0)

Identifier: 13.3.3.1.5
Parent bin: Cell cycle organisation > mitosis and meiosis > metaphase to anaphase transition > Anaphase-Promoting Complex/Cyclosome (APC/C)-dependent ubiquitination

Genes assigned to this bin (1):
- Cc06_g16370
